23S rRNA modification in Mangrovibacillus cuniculi R1DC41

Genome GCF_015482585.1 (Bacilli); 7 of 12 orthologous groups present.

- RlmH, 23S rRNA pseudoU1915 N3-methylase RlmH (COG1576; EC 2.1.1.177): G8O30_RS13490 (WP_239672579.1, 159 aa)
  pseudouridine(1915) in 23S rRNA + S-adenosyl-L-methionine = N(3)-methylpseudouridine(1915) in 23S rRNA + S-adenosyl-L-homocysteine + H(+)
- RlmL, 23S rRNA G2445 N2-methylase RlmL (COG0116; EC 2.1.1.173): G8O30_RS06610 (WP_239674184.1, 377 aa)
  guanosine(2445) in 23S rRNA + S-adenosyl-L-methionine = N(2)-methylguanosine(2445) in 23S rRNA + S-adenosyl-L-homocysteine + H(+)
- RlmN, 23S rRNA A2503 and tRNA A37 adenine C2-methylase RlmN (COG0820; EC 2.1.1.192): G8O30_RS04650 (WP_239673823.1, 362 aa)
  (1) adenosine(2503) in 23S rRNA + 2 reduced [2Fe-2S]-[ferredoxin] + 2 S-adenosyl-L-methionine = 2-methyladenosine(2503) in 23S rRNA + 5'-deoxyadenosine + L-methionine + 2 oxidized [2Fe-2S]-[ferredoxin] + S-adenosyl-L-homocysteine. (2) adenosine(37) in tRNA + 2 reduced [2Fe-2S]-[ferredoxin] + 2 S-adenosyl-L-methionine = 2-methyladenosine(37) in tRNA + 5'-deoxyadenosine + L-methionine + 2 oxidized [2Fe-2S]-[ferredoxin] + S-adenosyl-L-homocysteine
- RlhA, 23S rRNA C2501 and tRNA U34 5'-hydroxylation protein RlhA/YrrN/YrrO (COG0826): G8O30_RS08445 (WP_239671655.1, 424 aa), G8O30_RS08450 (WP_239671656.1, 309 aa)
- RluA, 23S rRNA- or tRNA-specific pseudouridine synthase RluA (COG0564; EC 5.4.99.28;EC 5.4.99.29): G8O30_RS02135 (WP_239673355.1, 296 aa), G8O30_RS03515 (WP_239673609.1, 302 aa), G8O30_RS04535 (WP_239673801.1, 302 aa)
  uridine(32) in tRNA = pseudouridine(32) in tRNA; uridine(746) in 23S rRNA = pseudouridine(746) in 23S rRNA
- MrnC, 23S rRNA maturation mini-RNase III (COG1939; EC 3.1.26.-): G8O30_RS14280 (WP_239672699.1, 135 aa)
- YhaM, 23S rRNA maturation 3'-5' exoribonuclease YhaM (COG3481): G8O30_RS02940 (WP_239674473.1, 309 aa)
Not found in this genome: RlmE (COG0293), RlmF (COG3129), RlmJ (COG2961), RlmK (COG1092), RlmM (COG2933)
